A KEGG organism pathway
Organism: Camellia sinensis (tea plant) (Eukaryotes > Plants > Eudicots > Tea family)
Projected from a reference pathway through KEGG orthologs, so not all of it need apply to this organism.

[Genes]
114256430: DNA-directed RNA polymerases II and V subunit 8A-like [K03016]
114257012: DNA-directed RNA polymerase III subunit RPC9 [K25304]
114257752: DNA-directed RNA polymerases II, IV and V subunit 3 [K03011]
114260480: LOW QUALITY PROTEIN: DNA-directed RNA polymerase II subunit 1-like [K03006; EC 2.7.7.6]
114262815: DNA-directed RNA polymerase II subunit 1 isoform X1 [K03006; EC 2.7.7.6]
114263895: DNA-directed RNA polymerase V subunit 5A-like [K03013]
114264053: uncharacterized protein LOC114264053 [K03012]
114265796: DNA-directed RNA polymerases I, II, and III subunit RPABC5 [K03007]
114266486: DNA-directed RNA polymerase IV and V subunit 7 [K16253]
114268057: DNA-directed RNA polymerase V subunit 5A-like [K03013]
114269526: DNA-directed RNA polymerases II and V subunit 8A-like isoform X1 [K03016]
114271476: DNA-directed RNA polymerases II and IV subunit 5A-like isoform X1 [K03013]
NRPD1A (114273060): DNA-directed RNA polymerase IV subunit 1 [K16250; EC 2.7.7.6]
114273340: uncharacterized protein LOC114273340 [K03012]
114273431: DNA-directed RNA polymerases IV and V subunit 4-like [K03012]
114274029: DNA-directed RNA polymerase II subunit RPB2-like [K03010; EC 2.7.7.6]
114274142: DNA-directed RNA polymerase II subunit RPB7-like isoform X1 [K03015]
NRPC1 (114274156): DNA-directed RNA polymerase III subunit 1 isoform X1 [K03018; EC 2.7.7.6]
RPC14 (114274393): DNA-directed RNA polymerases I and III subunit RPAC2 [K03020]
114274855: DNA-directed RNA polymerase IV and V subunit 7 [K16253]
114275193: DNA-directed RNA polymerase I subunit RPA12 [K03000]
114276229: DNA-directed RNA polymerase II subunit 4-like [K03012]
114276478: DNA-directed RNA polymerases II and V subunit 8A-like [K03016]
114281379: DNA-directed RNA polymerase II subunit 4 isoform X1 [K03012]
114281639: DNA-directed RNA polymerases I, II, and III subunit RPABC5 [K03007]
114282663: DNA-directed RNA polymerase III subunit RPC4 [K03026]
114283077: DNA-directed RNA polymerases IV and V subunit 2-like [K16252; EC 2.7.7.6]
NRPC2 (114284977): DNA-directed RNA polymerase III subunit 2 isoform X1 [K03021; EC 2.7.7.6]
NRPB7 (114286902): DNA-directed RNA polymerase II subunit RPB7 [K03015]
114288423: DNA-directed RNA polymerases II and V subunit 8A-like [K03016]
NRPB11 (114289090): DNA-directed RNA polymerases II, IV and V subunit 11 [K03008]
NRPD1B (114290017): DNA-directed RNA polymerase V subunit 1 isoform X1 [K16251; EC 2.7.7.6]
114290103: DNA-directed RNA polymerase III subunit RPC11 [K03019]
114290814: DNA-directed RNA polymerase III subunit RPC4 [K03026]
114290860: DNA-directed RNA polymerase III subunit RPC4 [K03026]
114293452: uncharacterized protein LOC114293452 [K03043; EC 2.7.7.6]
114294790: DNA-directed RNA polymerase II subunit RPB2 [K03010; EC 2.7.7.6]
114296340: LOW QUALITY PROTEIN: uncharacterized protein LOC114296340 [K03046; EC 2.7.7.6]
114298744: DNA-directed RNA polymerases II, IV and V subunit 12 [K03009]
114298906: DNA-directed RNA polymerase IV and V subunit 7 [K16253]
114300591: DNA-directed RNA polymerase V subunit 5A-like [K03013]
114303033: DNA-directed RNA polymerase III subunit RPC3 [K03023]
114303055: uncharacterized protein LOC114303055 [K03043; EC 2.7.7.6]
114304722: DNA-directed RNA polymerase III subunit RPC4 [K03026]
114304737: DNA-directed RNA polymerases IV and V subunit 2-like isoform X1 [K16252; EC 2.7.7.6]
NRPA2 (114307789): LOW QUALITY PROTEIN: DNA-directed RNA polymerase I subunit 2 [K03002; EC 2.7.7.6]
114307801: DNA-directed RNA polymerase III subunit RPC6 [K03025]
114310857: DNA-directed RNA polymerases II and IV subunit 5A-like [K03013]
114314574: DNA-directed RNA polymerases II, IV and V subunit 9A [K03017]
114315682: DNA-directed RNA polymerase III subunit RPC9 [K25304]
114316607: DNA-directed RNA polymerases II, IV and V subunit 12 [K03009]
114316676: DNA-directed RNA polymerase I subunit RPA49 [K03005]
114317499: DNA-directed RNA polymerases II and V subunit 6B-like [K03014]
114319426: DNA-directed RNA polymerases II and V subunit 6B-like [K03014]
114319517: DNA-directed RNA polymerase IV and V subunit 7 [K16253]
114319771: DNA-directed RNA polymerases I and III subunit RPAC1 [K03027]
114320481: DNA-directed RNA polymerase III subunit RPC6 [K03025]
NRPA1 (114320485): DNA-directed RNA polymerase I subunit 1 [K02999; EC 2.7.7.6]
114321096: DNA-directed RNA polymerase III subunit RPC5 [K14721]
114322722: DNA-directed RNA polymerase III subunit RPC8 [K03022]
rpoC2 (14412399): RNA polymerase beta'' subunit [K03046; EC 2.7.7.6]
rpoC1 (14412400): RNA polymerase beta' subunit [K03046; EC 2.7.7.6]
rpoB (14412401): RNA polymerase beta subunit [K03043; EC 2.7.7.6]
rpoA (14412457): RNA polymerase alpha subunit [K03040; EC 2.7.7.6]

The pathway described above: RNA polymerase - Camellia sinensis (tea plant)
KEGG pathway csin03020
Class: Genetic Information Processing > Transcription
